LPS core biosynthesis in Acidihalobacter aeolianus

Class: Bacterial outer membrane biogenesis. Proteins placed by automatic annotation (unreviewed entries).

Member: D-glycero-beta-D-manno-heptose-7-phosphate kinase (EC 2.7.1.167); D-glycero-beta-D-manno-heptose 1-phosphate adenylyltransferase (EC 2.7.7.70). Genes: hldE (BJI67_03080, A0A1D8K5G2)
  D-glycero-beta-D-manno-heptose 7-phosphate + ATP = D-glycero-beta-D-manno-heptose 1,7-bisphosphate + ADP + H(+) [RHEA:27473]
  D-glycero-beta-D-manno-heptose 1-phosphate + ATP + H(+) = ADP-D-glycero-beta-D-manno-heptose + diphosphate [RHEA:27465]
Member: lipid IVA 3-deoxy-D-manno-octulosonic acid transferase (EC 2.4.99.12). Genes: BJI67_03090 (A0A1D8K5E8)
  lipid IVA (E. coli) + CMP-3-deoxy-beta-D-manno-octulosonate = alpha-Kdo-(2->6)-lipid IVA (E. coli) + CMP + H(+) [RHEA:28066]
